Triacylglycerol biosynthesis in Tessaracoccus rhinocerotis

Class: Glycerolipid metabolism. Proteins placed by automatic annotation (unreviewed entries).

Member: diacylglycerol O-acyltransferase (EC 2.3.1.20). Genes: FOJ82_15000 (A0A553JW58), FOJ82_12225 (A0A553JXY4)
  an acyl-CoA + a 1,2-diacyl-sn-glycerol = a triacyl-sn-glycerol + CoA [RHEA:10868]
